Organism: Eucalyptus grandis
Source: MapMan bin assignment (MapMan 3, Phytozome 201)

Genes assigned to this bin (2):
- LOC104424934 (squamosa promoter-binding protein 1)
- LOC104444449 (squamosa promoter-binding-like protein 8)

MapMan bin: RNA > regulation of transcription > SBP,Squamosa promoter binding protein family
Identifier: 27.3.28
Parent bin: RNA > regulation of transcription
